GPR174: predicted functional interactions
Reactome functional interaction network. Organism: Homo sapiens.

GPR174 has a predicted functional interaction (classifier score) with CCR4 (0.95), CD3E (0.91), CXCR3 (0.91), CXCR6 (0.94), FASLG (0.90), GPR141 (0.89), GPR146 (0.93), GPR160 (0.90), GPR171 (0.95), GPR18 (0.92), IL2RB (0.91), ITGAL (0.92), ITK (0.91), NCKAP1L (0.90), OR2B11 (0.90), OR4C6 (0.92), P2RY10 (0.93), P2RY8 (0.91), PTPRC (0.91), SPN (0.89), TAGAP (0.88), TRAT1 (0.90).